A KEGG organism pathway
Organism: Nocardioides pymetrozini R1-1
The steps and any description are KEGG's general ones. This genome's genes are matched to them by orthology.
Only part of this genome's gene assignments is listed here.

Reactions:
- Ubiquinone + NADH + H+ => Ubiquinol + NAD+. Ubiquinone + NADH + H+ + 4 H+ <=> Ubiquinol + NAD+ + 4 H+ (R11945, EC 7.1.1.2). Catalysed by NADH-quinone oxidoreductase subunit F: nuoF (ACJ5H2_02315); NADH-quinone oxidoreductase subunit H: nuoH (ACJ5H2_02325).

Other genes on the map:
- atpA (ACJ5H2_07790): F-type H+/Na+-transporting ATPase subunit alpha [K02111; EC 7.1.2.2, 7.2.2.1]

Name of this pathway: Oxidative phosphorylation - Nocardioides pymetrozini R1-1
KEGG pathway npk00190
Class: Metabolism > Energy metabolism

Modules complete in this genome:
- NADH:quinone oxidoreductase, prokaryotes (M00144)
- F-type ATPase, prokaryotes and chloroplasts (M00157)
